Cationic antimicrobial peptide (CAMP) resistance - Serratia sp. AS12
KEGG pathway srs01503
Organism: Serratia sp. AS12 (Prokaryotes > Bacteria > Enterobacteria > Serratia)
Projected from a reference pathway through KEGG orthologs, so not all of it need apply to this organism.
Class: Human Diseases > Drug resistance: antimicrobial

Cationic antimicrobial peptides (CAMPs) play an important role in host defense against microbial infection and are key components of the innate immune response. These are found among all classes of life ranging from prokaryotes to humans. In addition to the natural peptides, thousands of synthetic variants have been produced. CAMPs weaken the integrity of the bacterial inner and outer membranes and subsequently kill bacterial cells. On the other hand, bacteria have developed a number of mechanisms against CAMPs. These resistance mechanisms include decreased affinity to CAMPs by substitution of anionic cell surface constituents with cationic molecules; biosynthesis and crosslinking of cell envelope components; external trapping mechanisms that bind or neutralize the CAMPs by direct secretion of proteins, or the release of CAMPs binding molecules from the host cell surface; membrane efflux pumps; and production of peptidases.

Interactions and regulation (reference wiring, genes placed by orthology):
* C18G peptide activates SerAS12_1966 [phoQ].
* SerAS12_1966 [phoQ] activates SerAS12_1967 [phoP].
* SerAS12_1967 [phoP] induces expression of SerAS12_0918 [pagP], SerAS12_2096 [arnB], SerAS12_2097 [arnC], SerAS12_2098 [arnA], SerAS12_2099 [arnD], SerAS12_2100 [arnT], SerAS12_2101 [arnE] and SerAS12_2102 [arnF].
* SerAS12_0170 [prtC]/SerAS12_2452 [prtC] inhibits LL-37.
* SerAS12_0417 [basS] activates SerAS12_0418 [basR].
* SerAS12_0418 [basR] induces expression of SerAS12_2096 [arnB], SerAS12_2097 [arnC], SerAS12_2098 [arnA], SerAS12_2099 [arnD], SerAS12_2100 [arnT], SerAS12_2101 [arnE], SerAS12_2102 [arnF] and SerAS12_2145 [eptA].
* SerAS12_2626 [sapA] binds SerAS12_2627 [sapB].
* SerAS12_2629 [sapD] binds SerAS12_2627 [sapB].
* SerAS12_2630 [sapF] binds SerAS12_2628 [sapC].
* SerAS12_3954 [cutF] activates SerAS12_4908 [cpxA].
* SerAS12_4908 [cpxA] activates SerAS12_4907 [cpxR].
* SerAS12_4907 [cpxR] induces expression of SerAS12_0367 [amiABC]/SerAS12_3658 [amiABC]/SerAS12_4001 [amiABC], SerAS12_0538 [ldtA_B_C_E]/SerAS12_2127 [ldtA_B_C_E], SerAS12_0723 [degP], SerAS12_0907 [dsbA]/SerAS12_4053 [dsbA]/SerAS12_4976 [dsbA] and SerAS12_4682 [PPIA].
* SerAS12_1055 [acrA]/SerAS12_2459 [acrA] binds SerAS12_1054 [acrB]/SerAS12_2458 [acrB].
* The complex of SerAS12_1055 [acrA]/SerAS12_2459 [acrA] + SerAS12_1054 [acrB]/SerAS12_2458 [acrB] binds SerAS12_4384 [tolC].
* SerAS12_2312 [lpxA]/SerAS12_3968 [lpxA] activates KDO2-lipid A.

Genes:
* SerAS12_1966: integral membrane sensor signal transduction histidine kinase [K07637; EC 2.7.13.3]
* SerAS12_1967: two component transcriptional regulator, winged helix family [K07660]
* SerAS12_0094: sulfatase [K12975; EC 2.7.8.42]
* SerAS12_1801: sulfatase [K12975; EC 2.7.8.42]
* SerAS12_0918: Antimicrobial peptide resistance and lipid A acylation PagP [K12973; EC 2.3.1.251]
* SerAS12_2096: UDP-4-amino-4-deoxy-L-arabinose--oxoglutarate aminotransferase [K07806; EC 2.6.1.87]
* SerAS12_2097: Undecaprenyl-phosphate 4-deoxy-4-formamido-L-arabinose transferase [K10012; EC 2.4.2.53]
* SerAS12_2098: Bifunctional polymyxin resistance protein ArnA [K10011; EC 2.1.2.13, 1.1.1.305]
* SerAS12_2099: 4-deoxy-4-formamido-L-arabinose-phosphoundecaprenol deformylase ArnD [K13014; EC 3.5.1.-]
* SerAS12_2100: Undecaprenyl phosphate-alpha-4-amino-4-deoxy-L-arabinose arabinosyl transferase [K07264; EC 2.4.2.43]
* SerAS12_2101: 4-amino-4-deoxy-L-arabinose-phosphoundecaprenol flippase subunit ArnE [K12962]
* SerAS12_2102: 4-amino-4-deoxy-L-arabinose-phosphoundecaprenol flippase subunit ArnF [K12963]
* SerAS12_0417: integral membrane sensor signal transduction histidine kinase [K07643; EC 2.7.13.3]
* SerAS12_0418: two component transcriptional regulator, winged helix family [K07771]
* SerAS12_2145: protein of unknown function DUF1705 [K03760; EC 2.7.8.43]
* SerAS12_2626: ABC-type transporter, periplasmic subunit [K19226]
* SerAS12_2627: ABC-type transporter, integral membrane subunit [K19227]
* SerAS12_2628: ABC-type transporter, integral membrane subunit [K19228]
* SerAS12_2629: oligopeptide/dipeptide ABC transporter, ATPase subunit [K19229]
* SerAS12_2630: Nickel-transporting ATPase [K19230]
* SerAS12_0170: Serralysin [K01406; EC 3.4.24.40]
* SerAS12_2452: Serralysin [K01406; EC 3.4.24.40]
* SerAS12_3954: copper resistance lipoprotein NlpE [K06079]
* SerAS12_4908: integral membrane sensor signal transduction histidine kinase [K07640; EC 2.7.13.3]
* SerAS12_4907: two component transcriptional regulator, winged helix family [K07662]
* SerAS12_0367: cell wall hydrolase/autolysin [K01448; EC 3.5.1.28]
* SerAS12_3658: cell wall hydrolase/autolysin [K01448; EC 3.5.1.28]
* SerAS12_4001: cell wall hydrolase/autolysin [K01448; EC 3.5.1.28]
* SerAS12_0538: ErfK/YbiS/YcfS/YnhG family protein [K19236]
* SerAS12_2127: ErfK/YbiS/YcfS/YnhG family protein [K19236]
* SerAS12_0723: protease Do [K04771; EC 3.4.21.107]
* SerAS12_0907: DSBA oxidoreductase [K03673; EC 1.8.4.15]
* SerAS12_4053: DSBA oxidoreductase [K03673; EC 1.8.4.15]
* SerAS12_4976: DSBA oxidoreductase [K03673; EC 1.8.4.15]
* SerAS12_4682: Peptidylprolyl isomerase [K03767; EC 5.2.1.8]
* SerAS12_1055: efflux transporter, RND family, MFP subunit [K03585]
* SerAS12_2459: efflux transporter, RND family, MFP subunit [K03585]
* SerAS12_1054: transporter, hydrophobe/amphiphile efflux-1 (HAE1) family [K18138]
* SerAS12_2458: transporter, hydrophobe/amphiphile efflux-1 (HAE1) family [K18138]
* SerAS12_4384: type I secretion outer membrane protein, TolC family [K12340]
* SerAS12_2312: Acyl-(acyl-carrier-protein)--UDP-N-acetylglucosamine O-acyltransferase [K00677; EC 2.3.1.129]
* SerAS12_3968: Acyl-(acyl-carrier-protein)--UDP-N-acetylglucosamine O-acyltransferase [K00677; EC 2.3.1.129]
